Thiamine diphosphate biosynthesis in Ureibacillus xyleni

Class: Cofactor biosynthesis. Proteins placed by automatic annotation (unreviewed entries).

Sub-pathway: 4-methyl-5-(2-phosphoethyl)-thiazole from 5-(2-hydroxyethyl)-4-methylthiazole
Step 1 of 1: hydroxyethylthiazole kinase (EC 2.7.1.50). Genes: thiM (SAMN05880501_104168, A0A285SIV0)
  5-(2-hydroxyethyl)-4-methylthiazole + ATP = 4-methyl-5-(2-phosphooxyethyl)-thiazole + ADP + H(+) [RHEA:24212]

Sub-pathway: thiamine phosphate from 4-amino-2-methyl-5-diphosphomethylpyrimidine and 4-methyl-5-(2-phosphoethyl)-thiazole
Step 1 of 1: thiamine phosphate synthase (EC 2.5.1.3). Genes: thiE (SAMN05880501_104170, A0A285SEP8)
  2-[(2R,5Z)-2-carboxy-4-methylthiazol-5(2H)-ylidene]ethyl phosphate + 4-amino-2-methyl-5-(diphosphooxymethyl)pyrimidine + 2 H(+) = thiamine phosphate + CO2 + diphosphate [RHEA:47844]
  2-(2-carboxy-4-methylthiazol-5-yl)ethyl phosphate + 4-amino-2-methyl-5-(diphosphooxymethyl)pyrimidine + 2 H(+) = thiamine phosphate + CO2 + diphosphate [RHEA:47848]
  4-methyl-5-(2-phosphooxyethyl)-thiazole + 4-amino-2-methyl-5-(diphosphooxymethyl)pyrimidine + H(+) = thiamine phosphate + diphosphate [RHEA:22328]

Not placed at a step:
Member: tRNA uracil 4-sulfurtransferase (EC 2.8.1.4). Genes: thiI (SAMN05880501_103215, A0A285S7Q6)
  [ThiI sulfur-carrier protein]-S-sulfanyl-L-cysteine + a uridine in tRNA + 2 reduced [2Fe-2S]-[ferredoxin] + ATP + H(+) = [ThiI sulfur-carrier protein]-L-cysteine + a 4-thiouridine in tRNA + 2 oxidized [2Fe-2S]-[ferredoxin] + AMP + diphosphate [RHEA:24176]
  [ThiS sulfur-carrier protein]-C-terminal Gly-Gly-AMP + S-sulfanyl-L-cysteinyl-[cysteine desulfurase] + AH2 = [ThiS sulfur-carrier protein]-C-terminal-Gly-aminoethanethioate + L-cysteinyl-[cysteine desulfurase] + A + AMP + 2 H(+) [RHEA:43340]
Member: phosphomethylpyrimidine synthase (EC 4.1.99.17). Genes: thiC (SAMN05880501_11581, A0A285TLK5)
  5-amino-1-(5-phospho-beta-D-ribosyl)imidazole + S-adenosyl-L-methionine = 4-amino-2-methyl-5-(phosphooxymethyl)pyrimidine + CO + 5'-deoxyadenosine + formate + L-methionine + 3 H(+) [RHEA:24840]
Member: aminopyrimidine aminohydrolase (EC 3.5.99.2). Genes: SAMN05880501_104167 (A0A285SFA9)
  4-amino-5-aminomethyl-2-methylpyrimidine + H2O = 4-amino-5-hydroxymethyl-2-methylpyrimidine + NH4(+) [RHEA:31799]
  thiamine + H2O = 5-(2-hydroxyethyl)-4-methylthiazole + 4-amino-5-hydroxymethyl-2-methylpyrimidine + H(+) [RHEA:17509]
